MapMan bin: RNA biosynthesis > transcriptional regulation > transcription factor (LIM)
Species: Arabidopsis thaliana
Database: MapMan bin assignment (MapMan store resource 532)
Identifier: 15.5.38
Parent bin: RNA biosynthesis > transcriptional regulation

Genes assigned to this bin (6):
PLIM2b PLIM2a WLIM2b PLIM2c WLIM1 WLIM2a
